D-alanine biosynthesis in Xanthomarina spongicola

Class: Amino-acid biosynthesis. Proteins placed by automatic annotation (unreviewed entries).

Sub-pathway: D-alanine from L-alanine
Step 1 of 1: alanine racemase (EC 5.1.1.1). Genes: LX78_00130 (A0A316EBZ7)
  L-alanine = D-alanine [RHEA:20249]
